One subsystem of AGORA2 Eubacterium ramulus ERR1022349, a genome-scale metabolic model of Eubacterium ramulus ERR1022349, version 2.01: 22 reactions and 23 genes.

1. Acetyl Coenzyme A Synthetase, EC 6.2.1.1
   Acetate + ATP + CoA -> Acetyl-CoA + AMP + Diphosphate  (cytosol)
   Rhea 23179; KEGG R00235; MetaNetX MNXR95413

2. alcohol dehydrogenase (ethanol), EC 1.1.1.1, 1.1.1.71
   Ethanol + NAD+ <-> Acetaldehyde + H+ + NADH  (cytosol)
   Genes: ERR1022349.contigs.RAST.CDS.1796 or ERR1022349.contigs.RAST.CDS.1436
   Rhea 25293; KEGG R00754; MetaNetX MNXR95725

3. Enolase, EC 4.2.1.11
   D-Glycerate 2-phosphate <-> H2O + Phosphoenolpyruvate  (cytosol)
   Genes: ERR1022349.contigs.RAST.CDS.1893
   Rhea 10167; KEGG R00658; MetaNetX MNXR97932

4. Pyruvate Kinase, EC 2.7.1.40
   ADP + H+ + Phosphoenolpyruvate -> ATP + Pyruvate  (cytosol)
   Genes: ERR1022349.contigs.RAST.CDS.2688
   Rhea 18160; KEGG R00200; MetaNetX MNXR103371

5. L-Lactate Dehydrogenase, EC 1.1.1.27
   L-lactate + NAD+ <-> H+ + NADH + Pyruvate  (cytosol)
   Genes: ERR1022349.contigs.RAST.CDS.1634
   Rhea 23447; KEGG R00703; MetaNetX MNXR101040

6. Pyruvate,phosphate dikinase., EC 2.7.9.1
   ATP + phosphate + Pyruvate -> AMP + H+ + Phosphoenolpyruvate + Diphosphate  (cytosol)
   Genes: ERR1022349.contigs.RAST.CDS.2481
   MetaNetX MNXR4389

7. fructose-1-phosphate kinase, EC 2.7.1.56
   ATP + D-Fructose 1-phosphate -> ADP + D-Fructose 1,6-bisphosphate + H+  (cytosol)
   Genes: unknown gene and ERR1022349.contigs.RAST.CDS.2061
   MetaNetX MNXR2301

8. Fructose-Bisphosphate Aldolase, EC 4.1.2.13
   D-Fructose 1,6-bisphosphate <-> Dihydroxyacetone phosphate + Glyceraldehyde 3-phosphate  (cytosol)
   Genes: ERR1022349.contigs.RAST.CDS.1393
   Rhea 14732; KEGG R01068; MetaNetX MNXR99459

9. Triose-Phosphate Isomerase, EC 5.3.1.1
   Dihydroxyacetone phosphate <-> Glyceraldehyde 3-phosphate  (cytosol)
   Genes: ERR1022349.contigs.RAST.CDS.1915
   KEGG R01015; MetaNetX MNXR104918

10. Glyceraldehyde-3-Phosphate Dehydrogenase, EC 1.2.1.12, 1.2.1.59
   Glyceraldehyde 3-phosphate + NAD+ + phosphate <-> 3-Phospho-D-glyceroyl phosphate + H+ + NADH  (cytosol)
   Genes: ERR1022349.contigs.RAST.CDS.1918
   Rhea 10303; KEGG R01061; MetaNetX MNXR100040

11. Phosphoglycerate Kinase, EC 2.7.2.3
   3-Phospho-D-glycerate + ATP <-> 3-Phospho-D-glyceroyl phosphate + ADP  (cytosol)
   Genes: ERR1022349.contigs.RAST.CDS.1917
   Rhea 14804; KEGG R01512; MetaNetX MNXR102538

12. Fructose-Bisphosphatase, EC 3.1.3.11
   D-Fructose 1,6-bisphosphate + H2O -> D-Fructose 6-phosphate + phosphate  (cytosol)
   Genes: ERR1022349.contigs.RAST.CDS.1626
   MetaNetX MNXR99465

13. beta-D-Glucose 6-phosphate ketol-isomerase, EC 5.3.1.9
   beta-D-glucose 6-phosphate <-> D-Fructose 6-phosphate  (cytosol)
   Genes: ERR1022349.contigs.RAST.CDS.3034 or ERR1022349.contigs.RAST.CDS.712
   MetaNetX MNXR82946

14. Phosphofructokinase, EC 2.7.1.11
   ATP + D-Fructose 6-phosphate -> ADP + D-Fructose 1,6-bisphosphate + H+  (cytosol)
   Genes: ERR1022349.contigs.RAST.CDS.90 or ERR1022349.contigs.RAST.CDS.1996
   MetaNetX MNXR102507

15. Glucose-6-Phosphate Isomerase, EC 5.3.1.9
   D-Glucose 6-phosphate <-> D-Fructose 6-phosphate  (cytosol)
   Genes: ERR1022349.contigs.RAST.CDS.3034 or ERR1022349.contigs.RAST.CDS.712
   MetaNetX MNXR102535

16. aldose 1-epimerase (glucose), reversible, EC 5.1.3.3
   beta D-glucose <-> D-glucose  (cytosol)
   Genes: ERR1022349.contigs.RAST.CDS.2675
   MetaNetX MNXR93728

17. Hexokinase (D-Glucose:ATP), EC 2.7.1.1, 2.7.1.2
   ATP + D-glucose -> ADP + D-Glucose 6-phosphate + H+  (cytosol)
   Genes: ERR1022349.contigs.RAST.CDS.2375
   Rhea 17828; KEGG R00299; MetaNetX MNXR100612

18. alpha-D-Glucose 6-phosphate ketol-isomerase, EC 5.3.1.9
   D-Glucose 6-phosphate <-> beta-D-glucose 6-phosphate  (cytosol)
   Genes: ERR1022349.contigs.RAST.CDS.3034 or ERR1022349.contigs.RAST.CDS.712
   MetaNetX MNXR69084

19. glucose-1-phosphate adenylyltransferase, EC 2.7.7.27
   ATP + D-Glucose 1-phosphate + H+ -> ADP alpha-D-glucoside(2-) + Diphosphate  (cytosol)
   Genes: ERR1022349.contigs.RAST.CDS.476 and (ERR1022349.contigs.RAST.CDS.475 or ERR1022349.contigs.RAST.CDS.1732 or ERR1022349.contigs.RAST.CDS.1731)
   MetaNetX MNXR33815

20. ATPD-glucose 6-phosphotransferase, EC 2.7.1.1
   ATP + beta D-glucose -> ADP + beta-D-glucose 6-phosphate + H+  (cytosol)
   Genes: ERR1022349.contigs.RAST.CDS.2375
   MetaNetX MNXR5673

21. Phosphofructokinase, EC 2.7.1.11
   ATP + D-Tagatose 6-phosphate -> ADP + H+ + D-Tagatose 1,6-biphosphate  (cytosol)
   Genes: (ERR1022349.contigs.RAST.CDS.2061 and unknown gene) or (ERR1022349.contigs.RAST.CDS.90 or ERR1022349.contigs.RAST.CDS.1996)
   MetaNetX MNXR4173

22. Phosphoglycerate Mutase, EC 5.4.2.1, 5.4.2.11, 5.4.2.12
   D-Glycerate 2-phosphate <-> 3-Phospho-D-glycerate  (cytosol)
   Genes: ERR1022349.contigs.RAST.CDS.1914
   Rhea 15904; KEGG R01518; MetaNetX MNXR102547

Subsystem: Glycolysis/gluconeogenesis